MapMan bin: Nucleotide metabolism > pyrimidines > catabolism > pseudouridine catabolic pathway
Species: Spirodela polyrhiza
Database: MapMan bin assignment (MapMan store resource 545)
Identifier: 6.2.4.7
Parent bin: Nucleotide metabolism > pyrimidines > catabolism
Child terms with annotated genes: Nucleotide metabolism > pyrimidines > catabolism > pseudouridine catabolic pathway > pseudouridine monophosphate glycosylase (PUMY) (1)

Nucleotide metabolism > pyrimidines > catabolism > pseudouridine catabolic pathway > pseudouridine monophosphate glycosylase (PUMY) (1):
spipo0g0077800
